Pathway: Porphyrin metabolism - Aliivibrio wodanis
KEGG pathway awd00860
Organism: Aliivibrio wodanis (Prokaryotes > Bacteria > other Gammaproteobacteria > Aliivibrio)
Projected from a reference pathway through KEGG orthologs, so not all of it need apply to this organism.
Class: Metabolism > Metabolism of cofactors and vitamins

Porphyrins are a group of chemical compounds with the backbone ring structure consisting of four linked pyrrole units. Metal complexes of porphyrins, as well as those of corrinoids with the one-carbon shorter ring structure, play important biological roles. They include iron-containing heme, magnesium-containing chlorophyll, nickel-containing coenzyme F430 and cobalt-containing cobamide (such as vitamin B12 coenzyme) as shown in this map.

Heme biosynthesis, plants and bacteria, glutamate => heme (module M00121, complete in this genome):
1. L-Glutamate => L-Glutamyl-tRNA(Glu). tRNA(Glu) + L-Glutamate + ATP <=> L-Glutamyl-tRNA(Glu) + Diphosphate + AMP (R05578, EC 6.1.1.17). Catalysed by glutamyl-tRNA synthetase: gltX (AWOD_I_2005).
2. L-Glutamyl-tRNA(Glu) => (S)-4-Amino-5-oxopentanoate. L-Glutamyl-tRNA(Glu) + NADPH + H+ <=> (S)-4-Amino-5-oxopentanoate + tRNA(Glu) + NADP+ (R04109, EC 1.2.1.70). Catalysed by glutamyl-tRNA reductase: hemA (AWOD_I_0737).
3. (S)-4-Amino-5-oxopentanoate => 5-Aminolevulinate. 5-Aminolevulinate <=> (S)-4-Amino-5-oxopentanoate (R02272, EC 5.4.3.8). Catalysed by glutamate-1-semialdehyde 2,1-aminomutase: hemL (AWOD_I_0460).
4. 5-Aminolevulinate => Porphobilinogen. 2 5-Aminolevulinate <=> Porphobilinogen + 2 H2O (R00036, EC 4.2.1.24). Catalysed by porphobilinogen synthase: hemB (AWOD_I_0056).
5. Porphobilinogen => Hydroxymethylbilane. 4 Porphobilinogen + H2O <=> Hydroxymethylbilane + 4 Ammonia (R00084, EC 2.5.1.61). Catalysed by hydroxymethylbilane synthase: hemC (AWOD_I_0068).
6. Hydroxymethylbilane => Uroporphyrinogen III. Hydroxymethylbilane <=> Uroporphyrinogen III + H2O (R03165, EC 4.2.1.75). Catalysed by uroporphyrinogen-III synthase: hemD (AWOD_I_0067).
7. Uroporphyrinogen III => Coproporphyrinogen III. Uroporphyrinogen III <=> Coproporphyrinogen III + 4 CO2 (R03197, EC 4.1.1.37). Catalysed by uroporphyrinogen decarboxylase: hemE (AWOD_I_2497).
8. Coproporphyrinogen III => Protoporphyrinogen IX. Coproporphyrinogen III + Oxygen <=> Protoporphyrinogen IX + 2 CO2 + 2 H2O (R03220, EC 1.3.3.3). Catalysed by coproporphyrinogen III oxidase: AWOD_II_0579. Alternatively: Coproporphyrinogen III + 2 S-Adenosyl-L-methionine <=> Protoporphyrinogen IX + 2 CO2 + 2 L-Methionine + 2 5'-Deoxyadenosine (R06895, EC 1.3.98.3). Catalysed by oxygen-independent coproporphyrinogen III oxidase: hemN (AWOD_I_0081).
9. Protoporphyrinogen IX => Protoporphyrin. Protoporphyrinogen IX + 3 Quinone <=> Protoporphyrin + 3 Hydroquinone (R09489, EC 1.3.5.3). Catalysed by menaquinone-dependent protoporphyrinogen oxidase: hemG (AWOD_I_0028).
10. Protoporphyrin => Heme. Protoporphyrin + Fe2+ <=> Heme + 2 H+ (R00310, EC 4.98.1.1). Catalysed by protoporphyrin/coproporphyrin ferrochelatase: hemH (AWOD_I_0761).

Siroheme biosynthesis, glutamyl-tRNA => siroheme (module M00846, partly present):
1. L-Glutamyl-tRNA(Glu) => (S)-4-Amino-5-oxopentanoate. Reaction R04109 (hemA), as in step 2 of module M00121.
2. (S)-4-Amino-5-oxopentanoate => 5-Aminolevulinate. Reaction R02272 (hemL), as in step 3 of module M00121.
3. 5-Aminolevulinate => Porphobilinogen. Reaction R00036 (hemB), as in step 4 of module M00121.
4. Porphobilinogen => Hydroxymethylbilane. Reaction R00084 (hemC), as in step 5 of module M00121.
5. Hydroxymethylbilane => Uroporphyrinogen III. Reaction R03165 (hemD), as in step 6 of module M00121.
6. Uroporphyrinogen III => Precorrin 2. 2 S-Adenosyl-L-methionine + Uroporphyrinogen III <=> 2 S-Adenosyl-L-homocysteine + Precorrin 2 (R03194, EC 2.1.1.107). Catalysed by uroporphyrin-III C-methyltransferase: cysG (AWOD_I_0743); uroporphyrin-III C-methyltransferase: hemX (AWOD_I_0066).
7. Precorrin 2 => Sirohydrochlorin. Precorrin 2 + NAD+ <=> Sirohydrochlorin + NADH + H+ (R03947, EC 1.3.1.76). Catalysed by precorrin-2 dehydrogenase: AWOD_I_1625.
8. Sirohydrochlorin => Siroheme. Reaction R02864. No gene is listed for this step.

Further reactions:
* Cob(II)yrinate a,c diamide => Adenosyl cobyrinate a,c diamide. 2 ATP + 2 Cob(II)yrinate a,c diamide + [Reduced NADPH---hemoprotein reductase] <=> 2 Triphosphate + 2 Adenosyl cobyrinate a,c diamide + [Oxidized NADPH---hemoprotein reductase] (R12184, EC 2.5.1.17). Catalysed by cob(I)alamin adenosyltransferase: btuR (AWOD_I_1874).
* Adenosyl cobyrinate a,c diamide => Adenosyl cobyrinate hexaamide. Adenosyl cobyrinate a,c diamide + 4 L-Glutamine + 4 ATP + 4 H2O <=> Adenosyl cobyrinate hexaamide + 4 L-Glutamate + 4 Orthophosphate + 4 ADP (R05225, EC 6.3.5.10). Catalysed by adenosylcobyric acid synthase: cobQ (AWOD_II_0305).
* Adenosyl cobyrinate hexaamide => Adenosyl cobinamide. ATP + Adenosyl cobyrinate hexaamide + (R)-1-Aminopropan-2-ol <=> ADP + Orthophosphate + Adenosyl cobinamide (R07302, EC 6.3.1.10). Catalysed by adenosylcobinamide-phosphate synthase: AWOD_I_0466.
* Adenosyl cobyrinate hexaamide => Adenosyl cobinamide phosphate. Adenosyl cobyrinate hexaamide + D-1-Aminopropan-2-ol O-phosphate + ATP <=> Adenosyl cobinamide phosphate + ADP + Orthophosphate (R06529, EC 6.3.1.10). Catalysed by adenosylcobinamide-phosphate synthase: AWOD_I_0466.
* Coproporphyrin III => Fe-coproporphyrin III. Fe-coproporphyrin III + 2 H+ <=> Coproporphyrin III + Fe2+ (R11329, EC 4.99.1.9). Catalysed by protoporphyrin/coproporphyrin ferrochelatase: hemH.
* Cob(I)yrinate a,c diamide => Adenosyl cobyrinate a,c diamide. Cob(I)yrinate a,c diamide + ATP <=> Adenosyl cobyrinate a,c diamide + Triphosphate (R05220, EC 2.5.1.17). Catalysed by cob(I)alamin adenosyltransferase: btuR.
* Uroporphyrinogen I => Coproporphyrinogen I. Uroporphyrinogen I <=> Coproporphyrinogen I + 4 CO2 (R04972, EC 4.1.1.37). Catalysed by uroporphyrinogen decarboxylase: hemE.
* Heme => Biliverdin-IX-delta + Fe2+. Heme + 3 Reduced acceptor + 3 Oxygen <=> Biliverdin-IX-delta + CO + Fe2+ + 3 Acceptor + 3 H2O (R11816, EC 1.14.99.58). Catalysed by heme oxygenase (biliverdin-IX-beta and delta-forming): huvZ (AWOD_I_1441).
* Heme => Biliverdin-IX-beta + Fe2+. Heme + 3 Reduced acceptor + 3 Oxygen <=> Biliverdin-IX-beta + CO + Fe2+ + 3 Acceptor + 3 H2O (R11817, EC 1.14.99.58). Catalysed by heme oxygenase (biliverdin-IX-beta and delta-forming): huvZ.
* Cob(I)alamin => Cobamide coenzyme. ATP + Cob(I)alamin <=> Triphosphate + Cobamide coenzyme (R01492, EC 2.5.1.17). Catalysed by cob(I)alamin adenosyltransferase: btuR.
* Cobinamide => Adenosyl cobinamide. ATP + Cobinamide <=> Triphosphate + Adenosyl cobinamide (R07268, EC 2.5.1.17). Catalysed by cob(I)alamin adenosyltransferase: btuR.

Modules complete in this genome:
* Heme biosynthesis, plants and bacteria, glutamate => heme (M00121)
